Tricarboxylic acid cycle in Peribacillus muralis

Class: Carbohydrate metabolism. Proteins placed by automatic annotation (unreviewed entries).

Sub-pathway: (S)-malate from fumarate
Step 1 of 1: fumarate hydratase (EC 4.2.1.2). Genes: fumC (ABE28_005520, A0A1B3XKR0)
  (S)-malate = fumarate + H2O [RHEA:12460]

Sub-pathway: oxaloacetate from (S)-malate (quinone route)
Step 1 of 1: malate dehydrogenase (quinone) (EC 1.1.5.4). Genes: mqo (ABE28_004075, A0A1B3XJY6)
  (S)-malate + a quinone = a quinol + oxaloacetate [RHEA:46012]

Sub-pathway: isocitrate from oxaloacetate
Step 1 of 2: citrate synthase (unknown stereospecificity) (EC 2.3.3.16); citrate (Si)-synthase (EC 2.3.3.1). Genes: ABE28_000945 (A0A1B3XI65), ABE28_016960 (A0A1B3XS69)
  oxaloacetate + acetyl-CoA + H2O = citrate + CoA + H(+) [RHEA:16845]
Step 2 of 2: aconitate hydratase (EC 4.2.1.3). Genes: ABE28_010705 (A0A1B3XNM9)
  citrate = D-threo-isocitrate [RHEA:10336]

Sub-pathway: succinate from succinyl-CoA (ligase route)
Step 1 of 1: succinate--CoA ligase (ADP-forming) (EC 6.2.1.5); succinate--CoA ligase (GDP-forming) (EC 6.2.1.4). Genes: sucC (ABE28_007885, A0A1B3XM29), sucD (ABE28_007890, A0A1B3XM39)
  succinate + ATP + CoA = succinyl-CoA + ADP + phosphate [RHEA:17661]
  GTP + succinate + CoA = succinyl-CoA + GDP + phosphate [RHEA:22120]
